Pathway: Fructose and mannose metabolism - Mycolicibacterium fallax
KEGG pathway mfx00051
Organism: Mycolicibacterium fallax (Prokaryotes > Bacteria > Actinomycetota > Mycolicibacterium)
Projected from a reference pathway through KEGG orthologs, so not all of it need apply to this organism.
Class: Metabolism > Carbohydrate metabolism

GDP-Man biosynthesis, Fru-6P => GDP-Man (module M01000, complete in this genome)
1. D-Fructose 6-phosphate <=> D-Mannose 6-phosphate. D-Mannose 6-phosphate <=> D-Fructose 6-phosphate (R00772, EC 5.3.1.8). Catalysed by mannose-6-phosphate isomerase: manA (MFAL_19110).
2. D-Mannose 6-phosphate <=> D-Mannose 1-phosphate (R01818, EC 5.4.2.8). Catalysed by phosphomannomutase: MFAL_09800, manB (MFAL_19130).
3. D-Mannose 1-phosphate => GDP-mannose. GTP + D-Mannose 1-phosphate <=> Diphosphate + GDP-mannose (R00885, EC 2.7.7.13). Catalysed by mannose-1-phosphate guanylyltransferase: rmlA2 (MFAL_19200).

Further reactions
  D-Fructose => D-Fructose 6-phosphate. ATP + D-Fructose <=> ADP + D-Fructose 6-phosphate (R00760, EC 2.7.1.4). Catalysed by fructokinase: MFAL_26450.
  D-Fructose 6-phosphate => D-Fructose 1,6-bisphosphate. ATP + D-Fructose 6-phosphate <=> ADP + D-Fructose 1,6-bisphosphate (R00756, EC 2.7.1.11). Catalysed by 6-phosphofructokinase 1: MFAL_09740; 6-phosphofructokinase 2: pfkB (MFAL_19890).
  D-Fructose 1,6-bisphosphate => D-Fructose 6-phosphate. D-Fructose 1,6-bisphosphate + H2O <=> D-Fructose 6-phosphate + Orthophosphate (R00762, EC 3.1.3.11). Catalysed by fructose-1,6-bisphosphatase II: glpX (MFAL_37870).
  D-Fructose 1,6-bisphosphate <=> D-Glyceraldehyde 3-phosphate. D-Fructose 1,6-bisphosphate <=> Glycerone phosphate + D-Glyceraldehyde 3-phosphate (R01068, EC 4.1.2.13). Catalysed by fructose-bisphosphate aldolase, class II: fbaA (MFAL_23400).
  D-Glyceraldehyde 3-phosphate <=> Glycerone phosphate (R01015, EC 5.3.1.1). Catalysed by triosephosphate isomerase (TIM): tpiA (MFAL_06170).
  D-Fructose 1-phosphate <=> Glycerone phosphate + D-Glyceraldehyde (R02568, EC 4.1.2.13). Catalysed by fructose-bisphosphate aldolase, class II: fbaA.
  D-Fructose => D-Fructose 1-phosphate. Protein N(pi)-phospho-L-histidine + D-Fructose <=> Protein histidine + D-Fructose 1-phosphate (R03232, EC 2.7.1.202). Catalysed by fructose PTS system EIIBC or EIIC component: MFAL_25590.
  L-Fuculose 1-phosphate => (S)-Lactaldehyde + Glycerone phosphate. L-Fuculose 1-phosphate <=> Glycerone phosphate + (S)-Lactaldehyde (R02262, EC 4.1.2.17). Catalysed by L-fuculose-phosphate aldolase: MFAL_22200.
  D-Allose 6-phosphate <=> D-Allulose 6-phosphate (R09030, EC 5.3.1.6). Catalysed by ribose 5-phosphate isomerase B: rpiB (MFAL_15100).

Modules complete in this genome
  GDP-Man biosynthesis, Fru-6P => GDP-Man (M01000)
